Protein biosynthesis > organelle machinery > plastidial ribosome > small ribosomal subunit proteome > component psRPS9
Davidia involucrata, MapMan bin assignment (PLAZA 5.0)

Identifier: 17.7.2.2.9
Parent bin: Protein biosynthesis > organelle machinery > plastidial ribosome > small ribosomal subunit proteome

Genes assigned to this bin (1):
- Dinv39370
